Organism: Trifolium pratense
Source: MapMan bin assignment (PLAZA 5.0)

Genes assigned to this bin (1):
- TPR.G10275

MapMan bin: RNA processing > RNA surveillance > exosome complex > EXO9 core complex > component CSL4
Identifier: 16.4.1.1.8
Parent bin: RNA processing > RNA surveillance > exosome complex > EXO9 core complex
